Organism: Lolium perenne
Source: MapMan bin assignment (PLAZA 5.0)

Genes assigned to this bin (2):
- V3.Lp_chr4_0G11892
- V3.Lp_chr5_0G14214

MapMan bin: RNA processing > RNA 3'-end processing > mRNA polyadenylation > Cleavage Stimulatory Factor (CstF) complex > component CstF64/Rna15
Identifier: 16.3.1.3.2
Parent bin: RNA processing > RNA 3'-end processing > mRNA polyadenylation > Cleavage Stimulatory Factor (CstF) complex
